Organism: Luteipulveratus mongoliensis. Proteins placed by automatic annotation (unreviewed entries).

Other members. Genes: VV02_14225 (A0A0K1JJK7)

Pathway: methylamine degradation (one-carbon metabolism) in Luteipulveratus mongoliensis.
